Archaeal ribosomal proteins in Pseudofrankia inefficax EuI1c

Genome GCF_000166135.1 (Actinomycetota); 1 of 33 orthologous groups present.

- RPL40A, Ribosomal protein L40E (COG1552): FRAEUI1C_RS14660 (WP_041260817.1, 183 aa)
Not found in this genome: Rpl7Ae (COG1358), RPP1A (COG2058), RPL13 (COG4352), RPL14A (COG2163), RPL15A (COG1632), RPL18A (COG1727), RPL19A (COG2147), RPL20A (COG2157), RPL21A (COG2139), RPL24A (COG2075), RPL30E (COG1911), RPL31A (COG2097), Rpl32e (COG1717), RPL34A (COG2174), Rpl35A (COG2451), RPL43A (COG1997), RPL37A (COG2126), RPL39 (COG2167), RPL42A (COG1631), RPS3A (COG1890), RPS4A (COG1471), RPS6A (COG2125), RPS8A (COG2007), RPS17A (COG1383), RPS19A (COG2238), RPS24A (COG2004), RPS25 (COG4901), RPS26B (COG4830), RPS27ae (COG1998), RPS27A (COG2051), RPS28A (COG2053), RPS30 (COG4919)
